D-alanine biosynthesis in Alloscardovia theropitheci

Class: Amino-acid biosynthesis. Proteins placed by automatic annotation (unreviewed entries).

Sub-pathway: D-alanine from L-alanine
Step 1 of 1: alanine racemase (EC 5.1.1.1). Genes: alr (EJ419_00855, A0A4R0QRI9)
  L-alanine = D-alanine [RHEA:20249]
